phytochelatins biosynthesis

Organism: Oropetium thomaeum
Source: OthomaeumCyc enzyme list, placed on PMN pathways by enzyme name (computationally predicted pathway/genome database)

Reactions in order:
1. a phytochelatin + glutathione => a phytochelatin + glycine (EC 2.3.2.15; 2.3.2.15-RXN)
   enzyme: phytochelatin synthase, encoded by Oropetium_20150105_07131, Oropetium_20150105_27420, Oropetium_20150105_20715, Oropetium_20150105_17931

Genes (4): Oropetium_20150105_07131, Oropetium_20150105_27420, Oropetium_20150105_20715, Oropetium_20150105_17931

Identifier: PWY-6745
Synonyms: biosynthesis of heavy metal-binding ligands
Pathway class: Detoxification
Evidence in the reference record: computational

Summary (from the reference record of this pathway):
Phytochelatins are oligomers of glutathione that function as metal chelators and are vital for heavy metal detoxification by organisms [PMID 19224399]. They are widely distributed among living organisms including fungi, algae, nematodes and higher plants. Phytochelatins are formed by the action of the enzyme phytochelatin synthase [PMID 21369921]. The enzyme mechanism has been studied in detail and it appears that the substrate is glutathione molecules with blocked thiol groups. Increase in the amount of heavy metals leads to glutathione being blocked, which in turn results in increased phytochelatin synthase activity in the cells [PMID 19067014, 19017114]. In higher plants the phytochelatins are transported to the vacuoles for the sequestering of metal ions away from proteins in the cytosol.
